Siroheme biosynthesis in Leptospira fletcheri

Class: Porphyrin-containing compound metabolism. Proteins placed by automatic annotation (unreviewed entries).

Sub-pathway: sirohydrochlorin from precorrin-2
Step 1 of 1: precorrin-2 dehydrogenase (EC 1.3.1.76). Genes: EHO60_05920 (A0A4R9GGR8)
  precorrin-2 + NAD(+) = sirohydrochlorin + NADH + 2 H(+) [RHEA:15613]
